L-phenylalanine degradation in Dyadobacter jiangsuensis

Class: Amino-acid degradation. Proteins placed by automatic annotation (unreviewed entries).

Other members. Genes: CLV60_107214 (A0A2P8G1U4)
